AGORA2 Bacteroides thetaiotaomicron ERR2221264: Drug metabolism
Organism: Bacteroides thetaiotaomicron ERR2221264
7 reactions.

- Water + Heparan sulfate degradation product 12 -> D-glucuronate + Heparan sulfate degradation product 13 in the periplasm. Beta-glucuronidase, heparin degradation, periplasmatic, no gene assigned.
- 2 Water + heparan sulfate proteoglycan -> Glucosamine 2,6-sulfate + 2 proton + Heparan sulfate degradation product 1 + Heparan sulfate degradation product 2 in the periplasm. Heparin Lyase I, extracellular, periplasmatic, no gene assigned.
- ATP [cytosol] + Water [cytosol] + potassium [periplasm] -> ADP [cytosol] + proton [periplasm] + potassium [cytosol] + hydrogenphosphate [cytosol]. H+/K+ Gastric/Non-Gastric P-ATPase And ABC ATPase, periplasmatic (EC 3.6.3.10, 3.6.3.12), no gene assigned.
- 2 Water + Kestose (2 fru, 1 glc inulin-type fructo-oligosaccharide) -> 2 D-Fructose + D-glucose in the periplasm. Beta-2-1 fructan degradation, extracellular, periplasmatic, no gene assigned.
- 4 Water + Kestopentaose (4 fru, 1 glc inulin-type fructo-oligosaccharide) -> 4 D-Fructose + D-glucose in the periplasm. Beta-2-1 fructan degradation, extracellular, periplasmatic, no gene assigned.
- 3 Water + Kestotetraose (3 fru, 1 glc inulin-type fructo-oligosaccharide) -> 3 D-Fructose + D-glucose in the periplasm. Beta-2-1 fructan degradation, extracellular, periplasmatic, no gene assigned.
- 139 Water + Alpha-mannan, yeast, has a MW of about 25000 (PMID: 5461381), equals ~ 140 mannose units. ID according to iMM904 -> 140 D-Mannose in the periplasm. Alpha-mannan degradation, extracellular, periplasmatic, no gene assigned.